C5-Branched dibasic acid metabolism - Salmonella sp. SSDFZ69
KEGG pathway salz00660
Organism: Salmonella sp. SSDFZ69 (Prokaryotes > Bacteria > Enterobacteria > Salmonella)
Genes are placed on KEGG's reference pathway by orthology. The organism may not use every step.
Class: Metabolism > Carbohydrate metabolism

## Isoleucine biosynthesis, pyruvate => 2-oxobutanoate (module M00535, partly present)
Step 1: Pyruvate => (R)-2-Methylmalate. Reaction R07399. No gene is listed for this step.
Step 2: (R)-2-Methylmalate <=> 2-Methylmaleate. (R)-2-Methylmalate <=> 2-Methylmaleate + H2O (R03896, EC 4.2.1.35). Catalysed by 3-isopropylmalate/(R)-2-methylmalate dehydratase large subunit: leuC (EOS98_17465), leuC (EOS98_18675); 3-isopropylmalate/(R)-2-methylmalate dehydratase small subunit: leuD (EOS98_17460), leuD (EOS98_18680).
Step 3: 2-Methylmaleate <=> D-erythro-3-Methylmalate. 2-Methylmaleate + H2O <=> D-erythro-3-Methylmalate (R03898, EC 4.2.1.35). Catalysed by 3-isopropylmalate/(R)-2-methylmalate dehydratase large subunit: leuC; 3-isopropylmalate/(R)-2-methylmalate dehydratase small subunit: leuD.
Step 4: D-erythro-3-Methylmalate <=> 2-Oxobutanoate. 2-Oxobutanoate + CO2 + NADH + H+ <=> D-erythro-3-Methylmalate + NAD+ (R00994, EC 1.1.1.85). Catalysed by 3-isopropylmalate dehydrogenase: leuB (EOS98_18670).

## Further reactions
Pyruvate => (S)-2-Acetolactate. (S)-2-Acetolactate + CO2 <=> 2 Pyruvate (R00226, EC 2.2.1.6). Catalysed by acetolactate synthase I/II/III large subunit: EOS98_22840, ilvB (EOS98_00215), ilvI (EOS98_18650); acetolactate synthase I/III small subunit: ilvN (EOS98_00220), ilvN (EOS98_18645); acetolactate synthase II small subunit: ilvM (EOS98_22835).
Itaconate <=> Itaconyl-CoA. ATP + Itaconate + CoA <=> ADP + Orthophosphate + Itaconyl-CoA (R02404, EC 6.2.1.5). Catalysed by succinyl-CoA synthetase alpha subunit: sucD (EOS98_15485); succinyl-CoA synthetase beta subunit: EOS98_15490.
Itaconyl-CoA <=> Itaconate. Succinyl-CoA + Itaconate <=> Succinate + Itaconyl-CoA (R02407, EC 2.8.3.-). Catalysed by itaconate CoA-transferase: EOS98_03730.
(3S)-Citramalyl-CoA <=> Pyruvate. (3S)-Citramalyl-CoA <=> Acetyl-CoA + Pyruvate (R00237, EC 4.1.3.25). Catalysed by (S)-citramalyl-CoA lyase: EOS98_03720.
(3S)-Citramalyl-CoA <=> Itaconyl-CoA. (3S)-Citramalyl-CoA <=> Itaconyl-CoA + H2O (R02491, EC 4.2.1.56). Catalysed by itaconyl-CoA hydratase: EOS98_03725.
